# Glycerolipid metabolism - Leptospirillum ferriphilum ML-04
KEGG pathway lfi00561
Organism: Leptospirillum ferriphilum ML-04 (Prokaryotes > Bacteria > Nitrospirota > Leptospirillum)
Projected from a reference pathway through KEGG orthologs, so not all of it need apply to this organism.
Class: Metabolism > Lipid metabolism

Reactions
1-Acyl-sn-glycerol 3-phosphate => Phosphatidate. Phosphatidate + CoA <=> 1-Acyl-sn-glycerol 3-phosphate + Acyl-CoA (R02241, EC 2.3.1.51). Catalysed by 1-acyl-sn-glycerol-3-phosphate acyltransferase: LFML04_1465.
Acyl phosphate + sn-Glycerol 3-phosphate => 1-Acyl-sn-glycerol 3-phosphate. Acyl phosphate + sn-Glycerol 3-phosphate <=> 1-Acyl-sn-glycerol 3-phosphate + Orthophosphate (R12241, EC 2.3.1.275). Catalysed by acyl phosphate:glycerol-3-phosphate acyltransferase: LFML04_1861.
1,2-Diacyl-sn-glycerol => 3-D-Glucosyl-1,2-diacylglycerol. UDP-glucose + 1,2-Diacyl-sn-glycerol <=> UDP + 3-D-Glucosyl-1,2-diacylglycerol (R02689, EC 2.4.1.315). Catalysed by processive 1,2-diacylglycerol beta-glucosyltransferase: LFML04_0099.
3-D-Glucosyl-1,2-diacylglycerol => Diglucosyldiacylglycerol. 3-D-Glucosyl-1,2-diacylglycerol + UDP-glucose <=> Diglucosyldiacylglycerol + UDP (R04377, EC 2.4.1.315). Catalysed by processive 1,2-diacylglycerol beta-glucosyltransferase: LFML04_0099.
D-Glycerate => 2-Phospho-D-glycerate. D-Glycerate + ATP <=> 2-Phospho-D-glycerate + ADP (R08572, EC 2.7.1.165). Catalysed by glycerate 2-kinase: LFML04_1924.
Glycerol <=> D-Glyceraldehyde. Glycerol + NADP+ <=> D-Glyceraldehyde + NADPH + H+ (R01041, EC 1.1.1.2). Catalysed by alcohol dehydrogenase (NADP+): LFML04_0746.
Acyl-[acyl-carrier protein] => Acyl phosphate. Acyl-[acyl-carrier protein] + Orthophosphate <=> Acyl phosphate + Acyl-carrier protein (R12240, EC 2.3.1.274). Catalysed by phosphate acyltransferase: plsX (LFML04_2134).
